Cobalamine/B12 biosynthesis in Kroppenstedtia eburnea DSM 45196

Genome GCF_013282215.1 (Bacilli); 10 of 24 orthologous groups present.

- CysG, Uroporphyrinogen-III C-methyltransferase (COG0007; EC 2.1.1.107): GXN75_RS06235 (WP_076525186.1, 261 aa), GXN75_RS07135 (WP_076524799.1, 500 aa)
  uroporphyrinogen III + 2 S-adenosyl-L-methionine = precorrin-2 + 2 S-adenosyl-L-homocysteine + H(+)
- CobB, Cobyrinic acid a,c-diamide synthase (COG1797; EC 6.3.5.9;EC6.3.5.11): GXN75_RS06130 (WP_076525093.1, 465 aa)
  hydrogenobyrinate + 2 L-glutamine + 2 ATP + 2 H2O = hydrogenobyrinate a,c-diamide + 2 L-glutamate + 2 ADP + 2 phosphate + 2 H(+); cob(II)yrinate + 2 L-glutamine + 2 ATP + 2 H2O = cob(II)yrinate a,c diamide + 2 L-glutamate + 2 ADP + 2 phosphate + 2 H(+)
- PduO, Cob(II)alamin adenosyltransferase (COG2096; EC 2.5.1.17): GXN75_RS02700 (WP_076525693.1, 185 aa)
  (1) 2 cob(II)alamin + reduced [electron-transfer flavoprotein] + 2 ATP = 2 adenosylcob(III)alamin + 2 triphosphate + oxidized [electron-transfer flavoprotein] + 3 H(+). (2) 2 cob(II)yrinate a,c diamide + reduced [electron-transfer flavoprotein] + 2 ATP = 2 adenosylcob(III)yrinate a,c-diamide + 2 triphosphate + oxidized [electron-transfer flavoprotein] + 3 H(+)
- CobQ, Cobyric acid synthase (COG1492; EC 6.3.5.10): GXN75_RS06135 (WP_076525095.1, 506 aa)
  adenosylcob(III)yrinate a,c-diamide + 4 L-glutamine + 4 ATP + 4 H2O = adenosylcob(III)yrate + 4 L-glutamate + 4 ADP + 4 phosphate + 4 H(+)
- CbiB, Cobalamin biosynthesis protein CobD/CbiB (COG1270; EC 6.3.1.10): GXN75_RS03790 (WP_076525876.1, 320 aa)
  (1) (R)-1-aminopropan-2-yl phosphate + adenosylcob(III)yrate + ATP = adenosylcob(III)inamide phosphate + ADP + phosphate + H(+). (2) (R)-1-aminopropan-2-ol + adenosylcob(III)yrate + ATP = adenosylcob(III)inamide + ADP + phosphate + H(+)
- CobU, Adenosyl cobinamide kinase/adenosyl cobinamide phosphate guanylyltransferase (COG2087; EC 2.7.7.62;EC 2.7.1.156): GXN75_RS03770 (WP_076525870.1, 178 aa)
  adenosylcob(III)inamide phosphate + GTP + H(+) = adenosylcob(III)inamide-GDP + diphosphate; (1) adenosylcob(III)inamide + GTP = adenosylcob(III)inamide phosphate + GDP + H(+). (2) adenosylcob(III)inamide + ATP = adenosylcob(III)inamide phosphate + ADP + H(+)
- CobS, Cobalamin synthase CobS (adenosylcobinamide-GDP ribazoletransferase) (COG0368; EC 2.7.8.26): GXN75_RS03775 (WP_076525872.1, 245 aa)
  (1) alpha-ribazole + adenosylcob(III)inamide-GDP = adenosylcob(III)alamin + GMP + H(+). (2) alpha-ribazole 5'-phosphate + adenosylcob(III)inamide-GDP = adenosylcob(III)alamin 5'-phosphate + GMP + H(+)
- SirB, Sirohydrochlorin ferrochelatase (COG2138; EC 4.99.1.3): GXN75_RS06195 (WP_009711981.1, 272 aa)
  (1) Co-sirohydrochlorin + 2 H(+) = sirohydrochlorin + Co(2+). (2) Co-precorrin-2 + 3 H(+) = precorrin-2 + Co(2+)
- CobT, NaMN:DMB phosphoribosyltransferase (COG2038; EC 2.4.2.21): GXN75_RS03760 (WP_009711445.1, 349 aa)
  5,6-dimethylbenzimidazole + nicotinate beta-D-ribonucleotide = alpha-ribazole 5'-phosphate + nicotinate + H(+)
- CbiZ, Adenosylcobinamide hydrolase (COG1865; EC 3.5.1.90): GXN75_RS03785 (WP_084190175.1, 268 aa)
  adenosylcob(III)inamide + H2O = (R)-1-aminopropan-2-ol + adenosylcob(III)yrate
Not found in this genome: CobF (COG2243), CobJ (COG1010), CobM (COG2875), CobK (COG2099), CobL (COG2241), CobL (COG2242), CobH (COG2082), CobN (COG1429), CobT2 (COG4547), BtuR (COG2109), CobY (COG2266), CbiK (COG4822), CbiG (COG2073), CbiD (COG1903)
